DLST: predicted functional interactions
Reactome functional interaction network. Organism: Homo sapiens.

DLST has a predicted functional interaction (classifier score) with COX4I1 (0.96), CS (0.91), DBT (0.89), DLAT (0.99), HSPA5 (0.90), HSPD1 (0.90), OGDHL (0.96), PDHA1 (0.96), PDHB (0.97), SUCLA2 (0.91), YWHAE (0.91).